# Vitamin digestion and absorption - Ylistrum balloti (Ballot's saucer scallop)
KEGG pathway yba04977
Organism: Ylistrum balloti (Ballot's saucer scallop) (Eukaryotes > Animals > other Protostomes > Mollusks)
Derived from the reference map by orthology, which does not show that the pathway is active here.
Only part of this genome's gene assignments is listed here.
Class: Organismal Systems > Digestive system

## Interactions and regulation (reference wiring, genes placed by orthology)
* 132555228 [CUBN] binds 132547361 [AMN].
* Cyanocobalamin/Methylcobalamin/Cobamide coenzyme binds 132555228 [CUBN].
* Cyanocobalamin/Methylcobalamin/Cobamide coenzyme binds 132560529 [MMACHC].
* 132552428 [TCN2] binds Cyanocobalamin/Methylcobalamin/Cobamide coenzyme.

## Genes
* 132549084: ATP-binding cassette, subfamily D (ALD), member 4 [K05678; EC 7.6.2.8]
* 132548120: scavenger receptor class B, member 1 [K13885]
* 132559201: sodium-coupled monocarboxylate transporter 1-like [K14386]
* 132547780: glutamate carboxypeptidase II (folate hydrolase 1) [K14592; EC 3.4.17.21]
* 132553652: solute carrier family 23 member 1-like [K14611]
* 132559938: solute carrier family 23 member 1-like [K14611]
* 132543395: lysosomal proton-coupled steroid conjugate and bile acid symporter SLC46A3-like [K14613]
* 132555379: proton-coupled folate transporter-like [K14613]
* 132555228: cubilin [K14616]
* 132561703: LMBR1 domain-containing protein 1 [K14617]
* 132560529: cyanocobalamin reductase (cyanide-eliminating) / alkylcobalamin dealkylase [K14618; EC 1.16.1.6, 2.5.1.151]
* 132552428: transcobalamin-2 [K14619]
* 132547361: protein amnionless [K18259]
